Ubiquinone biosynthesis in Thermoplasmatales archaeon BRNA1

Genome GCA_000350305.1 (Thermoplasmatota); 3 of 9 orthologous groups present.

- UbiA, 4-hydroxybenzoate polyprenyltransferase (COG0382; EC 2.5.1.39): TALC_00273 (AGI47283.1, 275 aa)
- UbiD, 3-polyprenyl-4-hydroxybenzoate decarboxylase catalytic subunit (COG0043; EC 4.1.1.98): TALC_00691 (AGI47688.1, 420 aa)
- UbiX, 3-polyprenyl-4-hydroxybenzoate decarboxylase partner subunit (COG0163; EC 2.5.1.129): TALC_00969 (AGI47962.1, 189 aa)
Not found in this genome: UbiC (COG3161), UbiH (COG0654), AarF (COG0661), UbiG (COG2227), COQ7 (COG2941), COQ4 (COG5031)
